Dimethylallyl diphosphate biosynthesis in Paracoccus seriniphilus

Class: Isoprenoid biosynthesis. Proteins placed by automatic annotation (unreviewed entries).

Sub-pathway: dimethylallyl diphosphate from (2E)-4-hydroxy-3-methylbutenyl diphosphate
Step 1 of 1: 4-hydroxy-3-methylbut-2-enyl diphosphate reductase (EC 1.17.7.4). Genes: ispH (SAMN05444959_101420, A0A239PNC7)
  dimethylallyl diphosphate + 2 oxidized [2Fe-2S]-[ferredoxin] + H2O = (2E)-4-hydroxy-3-methylbut-2-enyl diphosphate + 2 reduced [2Fe-2S]-[ferredoxin] + 2 H(+) [RHEA:24825]
  isopentenyl diphosphate + 2 oxidized [2Fe-2S]-[ferredoxin] + H2O = (2E)-4-hydroxy-3-methylbut-2-enyl diphosphate + 2 reduced [2Fe-2S]-[ferredoxin] + 2 H(+) [RHEA:24488]
